One subsystem of EMBL GEMs Shewanella psychrophila WP2, a genome-scale metabolic model of Shewanella psychrophila WP2: 4 reactions and 2 genes.
The model file names no subsystems; reactions are grouped by the subsystem or pathway that their identifiers have in BiGG, VMH, KEGG or MetaCyc, so a group may be only a fragment of its pathway.

1. Dihydroxy acid dehydratase  2 3 dihydroxy 3 methylpentanoate
   (R)-2,3-Dihydroxy-3-methylpentanoate => H2O + R 2 Oxo 3 methylpentanoate  (cytosol)

2. Isoleucine dehydrogenase, EC 1.4.1.20, 1.4.1.9
   H2O + L-Isoleucine + Nicotinamide adenine dinucleotide <=> H+ + Nicotinamide adenine dinucleotide - reduced + Ammonium + R 2 Oxo 3 methylpentanoate  (cytosol)
   Genes: WP_077751057.1

3. Ornithine carbamoyltransferase, EC 2.1.3.3
   Carbamoyl phosphate + L Ornithine <=> L-Citrulline + H+ + Phosphate  (cytosol)
   Genes: WP_077755273.1

4. O succinylhomoserine lyase  methanethiol, EC 4.2.99.9
   O-Succinyl-L-homoserine + Methanethiol => H+ + L-Methionine + Succinate  (cytosol)

Subsystem: Amino acids and related molecules